Pathway: Toll-like receptor signaling pathway - Parasteatoda tepidariorum (common house spider)
KEGG pathway ptep04620
Organism: Parasteatoda tepidariorum (common house spider) (Eukaryotes > Animals > other Arthropods > Chelicerates)
Genes are placed on KEGG's reference pathway by orthology. The organism may not use every step.
Class: Organismal Systems > Immune system

## Interactions and regulation (reference wiring, genes placed by orthology)
  Mtl group (Mtl, 107443717 [RAC1], 107445277 [RAC1], 107457287 [RAC1]) activates Pi3K92E group (Pi3K92E, 107437416 [PIK3CA_B_D], 107439742 [PIK3R1_2_3], 107441029 [PIK3R1_2_3]).
  Pi3K92E group indirectly activates Akt.
  107443819 [MYD88] activates Fadd and the complex of 107449997 [IRAK1] + 107439900 [IRAK4].
  107447549 [MAP3K7IP1] binds 107457301 [MAP3K7IP2] and 107450902 [MAP3K7].
  107450902 [MAP3K7] activates IKKbeta, lic and Mkk4/107450140 [MAP2K7] by phosphorylation.
  IKKbeta phosphorylates 107445253 [NFKBIA].
  Mkk4/107450140 [MAP2K7] phosphorylates 107439564 [JNK]/107452093 [JNK].
  107439564 [JNK]/107452093 [JNK] phosphorylates 107448970 [JUN]/107454471 [JUN].
  lic phosphorylates 107449390 [P38].
  107449390 [P38] activates 107448970 [JUN]/107454471 [JUN].
  107441316 [MAP2K1]/107443359 [MAP2K1] phosphorylates rl.
  rl activates 107448970 [JUN]/107454471 [JUN].
  107443819 [MYD88] activates 107449997 [IRAK1].
  107439900 [IRAK4] activates 107449997 [IRAK1] by phosphorylation.

## Genes
  107443717: ras-related C3 botulinum toxin substrate 1 [K04392]
  107445277: rho-related protein racB [K04392]
  Mtl (107454494): ras-related C3 botulinum toxin substrate 1 [K04392]
  107457287: ras-related protein ced-10 isoform X1 [K04392]
  107437416: phosphatidylinositol 4,5-bisphosphate 3-kinase catalytic subunit alpha isoform [K00922; EC 2.7.1.153]
  Pi3K92E (107454170): phosphatidylinositol 4,5-bisphosphate 3-kinase catalytic subunit delta isoform [K00922; EC 2.7.1.153]
  107439742: phosphatidylinositol 3-kinase regulatory subunit alpha [K02649]
  107441029: phosphatidylinositol 3-kinase regulatory subunit alpha isoform X1 [K02649]
  Akt (107451835): RAC serine/threonine-protein kinase [K04456; EC 2.7.11.1]
  107440118: toll-interacting protein isoform X1 [K05402]
  107457274: toll-interacting protein isoform X1 [K05402]
  107443819: myeloid differentiation primary response protein MyD88 [K04729]
  Fadd (122268202): fas-associated death domain protein [K02373]
  107439900: interleukin-1 receptor-associated kinase 4 [K04733; EC 2.7.11.1]
  107449997: serine/threonine-protein kinase pelle isoform X2 [K04730; EC 2.7.11.1]
  107447549: TGF-beta-activated kinase 1 and MAP3K7-binding protein 1 isoform X1 [K04403]
  107457301: TGF-beta-activated kinase 1 and MAP3K7-binding protein 2 isoform X1 [K04404]
  107450902: mitogen-activated protein kinase kinase kinase 7 [K04427; EC 2.7.11.25]
  IKKbeta (107440477): inhibitor of nuclear factor kappa-B kinase subunit alpha isoform X2 [K07209; EC 2.7.11.10]
  107445253: NF-kappa-B inhibitor cactus [K04734]
  107441316: dual specificity mitogen-activated protein kinase kinase 1 isoform X1 [K04368; EC 2.7.12.2]
  107443359: dual specificity mitogen-activated protein kinase kinase 1 [K04368; EC 2.7.12.2]
  rl (107442143): mitogen-activated protein kinase 1 isoform X1 [K04371; EC 2.7.11.24]
  lic (107448971): dual specificity mitogen-activated protein kinase kinase 6 [K04432; EC 2.7.12.2]
  Mkk4 (107440235): dual specificity mitogen-activated protein kinase kinase 4 isoform X1 [K04430; EC 2.7.12.2]
  107450140: dual specificity mitogen-activated protein kinase kinase 7 [K04431; EC 2.7.12.2]
  107449390: mitogen-activated protein kinase 14 isoform X2 [K04441; EC 2.7.11.24]
  107439564: stress-activated protein kinase JNK [K04440; EC 2.7.11.24]
  107452093: stress-activated protein kinase JNK [K04440; EC 2.7.11.24]
  107448970: transcription factor Jun [K04448]
  107454471: transcription factor Jun-like [K04448]
  IKKepsilon (107450450): serine/threonine-protein kinase TBK1 [K05410; EC 2.7.11.10]
